AMP biosynthesis via de novo pathway in Streptomyces ipomoeae 91-03

Class: Purine metabolism. Proteins placed by automatic annotation (unreviewed entries).

Sub-pathway: AMP from IMP
Step 1 of 2: adenylosuccinate synthase (EC 6.3.4.4). Genes: purA (STRIP9103_05357, L1L2D7)
  IMP + L-aspartate + GTP = N(6)-(1,2-dicarboxyethyl)-AMP + GDP + phosphate + 2 H(+) [RHEA:15753]
Step 2 of 2: adenylosuccinate lyase (EC 4.3.2.2). Genes: purB (STRIP9103_01204, L1KJ66)
  (2S)-2-[5-amino-1-(5-phospho-beta-D-ribosyl)imidazole-4-carboxamido]succinate = 5-amino-1-(5-phospho-beta-D-ribosyl)imidazole-4-carboxamide + fumarate [RHEA:23920]
  N(6)-(1,2-dicarboxyethyl)-AMP = fumarate + AMP [RHEA:16853]
